One subsystem of EMBL GEMs Criblamydia sequanensis CRIB 18, a genome-scale metabolic model of Criblamydia sequanensis CRIB 18: 3 reactions and 5 genes.
The model file names no subsystems; reactions are grouped by the subsystem or pathway that their identifiers have in BiGG, VMH, KEGG or MetaCyc, so a group may be only a fragment of its pathway.

- H2O + (R)-S-Lactoylglutathione => Reduced glutathione + H+ + D-Lactate in the cytosol. Hydroxyacylglutathione hydrolase (EC 3.1.2.6), encoded by WP_041017050.1 or WP_041018172.1.
- Dihydroxyacetone phosphate => Methylglyoxal + Phosphate in the cytosol. Methylglyoxal synthase (EC 4.2.3.3), spontaneous (no gene).
- H+ + Methylglyoxal + NADPH => Acetol + NADP+ in the cytosol. Aldose reductase (methylglyoxal) (EC 1.1.1.-), encoded by WP_041016525.1 or WP_041018445.1 or WP_041018580.1.

Genes: WP_041016525.1, WP_041018445.1, WP_041018580.1, WP_041017050.1, WP_041018172.1

Subsystem: Methylglyoxal Metabolism